MapMan bin: Protein biosynthesis > ribosome biogenesis > small ribosomal subunit (SSU) > SSU processome > pre-40S ribosomal subunit nuclear assembly > UtpA module
Species: Cucumis sativus L.
Database: MapMan bin assignment (PLAZA 5.0)
Identifier: 17.1.3.2.1.2
Parent bin: Protein biosynthesis > ribosome biogenesis > small ribosomal subunit (SSU) > SSU processome > pre-40S ribosomal subunit nuclear assembly
Child terms with annotated genes: Protein biosynthesis > ribosome biogenesis > small ribosomal subunit (SSU) > SSU processome > pre-40S ribosomal subunit nuclear assembly > UtpA module > assembly factor (UTP4/PCN) (1); Protein biosynthesis > ribosome biogenesis > small ribosomal subunit (SSU) > SSU processome > pre-40S ribosomal subunit nuclear assembly > UtpA module > assembly factor (UTP10) (1); Protein biosynthesis > ribosome biogenesis > small ribosomal subunit (SSU) > SSU processome > pre-40S ribosomal subunit nuclear assembly > UtpA module > assembly factor (SWA1) (1)

Protein biosynthesis > ribosome biogenesis > small ribosomal subunit (SSU) > SSU processome > pre-40S ribosomal subunit nuclear assembly > UtpA module > assembly factor (UTP4/PCN) (1):
CsaV3_4G035140

Protein biosynthesis > ribosome biogenesis > small ribosomal subunit (SSU) > SSU processome > pre-40S ribosomal subunit nuclear assembly > UtpA module > assembly factor (UTP10) (1):
CsaV3_4G004170

Protein biosynthesis > ribosome biogenesis > small ribosomal subunit (SSU) > SSU processome > pre-40S ribosomal subunit nuclear assembly > UtpA module > assembly factor (SWA1) (1):
CsaV3_7G028370
